Pathway: 21-alpha-hydroxylase deficiency pathway
Species: Ictidomys tridecemlineatus
Database: Rat Genome Database Pathway Ontology annotations
Description: A form of congenital hyperplasia resulting from defects in the CYP21A2 gene.
Identifier: PW:0002167
Parent terms: is a congenital adrenal hyperplasia pathway
Evidence codes: ISO sequence orthology

Genes annotated directly: ISO from SMPDB (6):
- Akr1d1 (aldo-keto reductase family 1 member D1)
- Cyp11a1 (cytochrome P450 family 11 subfamily A member 1)
- Cyp21a2 (cytochrome P450 family 21 subfamily A member 2)
- Hsd11b2 (hydroxysteroid 11-beta dehydrogenase 2)
- Hsd11b1 (hydroxysteroid 11-beta dehydrogenase 1)
- Cyp17a1 (cytochrome P450 family 17 subfamily A member 1)
